# Purine metabolism - Borrelia duttonii
KEGG pathway bdu00230
Organism: Borrelia duttonii (Prokaryotes > Bacteria > Spirochaetota > Borrelia)
Genes are placed on KEGG's reference pathway by orthology. The organism may not use every step.
Class: Metabolism > Nucleotide metabolism

[Adenine ribonucleotide biosynthesis, IMP => ADP,ATP (module M00049, complete in this genome)]
1) IMP => N6-(1,2-Dicarboxyethyl)-AMP. GTP + IMP + L-Aspartate <=> GDP + Orthophosphate + N6-(1,2-Dicarboxyethyl)-AMP (R01135, EC 6.3.4.4). Catalysed by adenylosuccinate synthase: purA (BDU_419).
2) N6-(1,2-Dicarboxyethyl)-AMP => AMP. N6-(1,2-Dicarboxyethyl)-AMP <=> Fumarate + AMP (R01083, EC 4.3.2.2). Catalysed by adenylosuccinate lyase: purB (BDU_420).
3) AMP <=> ADP. ATP + AMP <=> 2 ADP (R00127, EC 2.7.4.3). Catalysed by adenylate kinase: adk (BDU_411).
4) ADP <=> ATP. ATP + NDP <=> ADP + Nucleoside triphosphate (R00331, EC 2.7.4.6). Catalysed by nucleoside-diphosphate kinase: ndk (BDU_466).

[Deoxyribonucleotide biosynthesis, ADP/GDP/CDP/UDP => dATP/dGTP/dCTP/dUTP (module M00053, complete in this genome)]
1) ADP => dADP. dADP + Thioredoxin disulfide + H2O <=> Thioredoxin + ADP (R02017, EC 1.17.4.1). Catalysed by ribonucleoside-diphosphate reductase alpha chain: nrdE (BDU_1076); ribonucleoside-diphosphate reductase beta chain: nrdF (BDU_1075).
2) dADP <=> dATP. ATP + dADP <=> ADP + dATP (R01137, EC 2.7.4.6). Catalysed by nucleoside-diphosphate kinase: ndk.
3) New starting compound: GDP => dGDP. dGDP + Thioredoxin disulfide + H2O <=> GDP + Thioredoxin (R02019, EC 1.17.4.1). Catalysed by ribonucleoside-diphosphate reductase alpha chain: nrdE; ribonucleoside-diphosphate reductase beta chain: nrdF.
4) dGDP <=> dGTP. ATP + dGDP <=> ADP + dGTP (R01857, EC 2.7.4.6). Catalysed by nucleoside-diphosphate kinase: ndk.
5) New starting compound: CDP => dCDP. dCDP + Thioredoxin disulfide + H2O <=> Thioredoxin + CDP (R02024, EC 1.17.4.1). Catalysed by ribonucleoside-diphosphate reductase alpha chain: nrdE; ribonucleoside-diphosphate reductase beta chain: nrdF.
6) dCDP => dCTP. ATP + dCDP <=> ADP + dCTP (R02326, EC 2.7.4.6). Catalysed by nucleoside-diphosphate kinase: ndk.
7) New starting compound: UDP => dUDP. dUDP + Thioredoxin disulfide + H2O <=> Thioredoxin + UDP (R02018, EC 1.17.4.1). Catalysed by ribonucleoside-diphosphate reductase alpha chain: nrdE; ribonucleoside-diphosphate reductase beta chain: nrdF.
8) dUDP => dUTP. ATP + dUDP <=> ADP + dUTP (R02331, EC 2.7.4.6). Catalysed by nucleoside-diphosphate kinase: ndk.

[Guanine ribonucleotide biosynthesis, IMP => GDP,GTP (module M00050, partly present)]
1) IMP => Xanthosine 5'-phosphate. IMP + NAD+ + H2O <=> Xanthosine 5'-phosphate + NADH + H+ (R01130, EC 1.1.1.205). Catalysed by IMP dehydrogenase: BDU_1143, guaB (BDU_13003).
2) Xanthosine 5'-phosphate => GMP. ATP + Xanthosine 5'-phosphate + Ammonia <=> AMP + Diphosphate + GMP (R01230, EC 6.3.5.2). Catalysed by GMP synthase (glutamine-hydrolysing): guaA (BDU_1142). Alternatively: ATP + Xanthosine 5'-phosphate + L-Glutamine + H2O <=> AMP + Diphosphate + GMP + L-Glutamate (R01231, EC 6.3.5.2). Catalysed by GMP synthase (glutamine-hydrolysing): guaA.
3) GMP <=> GDP. Reaction R00332. No gene is listed for this step.
4) GDP <=> GTP. ATP + GDP <=> ADP + GTP (R00330, EC 2.7.4.6). Catalysed by nucleoside-diphosphate kinase: ndk.

[Further reactions]
  1-(5'-Phosphoribosyl)-5-amino-4-(N-succinocarboxamide)-imidazole <=> 1-(5'-Phosphoribosyl)-5-amino-4-imidazolecarboxamide. 1-(5'-Phosphoribosyl)-5-amino-4-(N-succinocarboxamide)-imidazole <=> Fumarate + 1-(5'-Phosphoribosyl)-5-amino-4-imidazolecarboxamide (R04559, EC 4.3.2.2). Catalysed by adenylosuccinate lyase: purB.
  Adenosine => Inosine. Adenosine + H2O <=> Inosine + Ammonia (R01560, EC 3.5.4.4). Catalysed by purine-nucleoside/S-methyl-5'-thioadenosine phosphorylase / adenosine deaminase: BDU_471.
  Inosine <=> Hypoxanthine. Inosine + Orthophosphate <=> Hypoxanthine + alpha-D-Ribose 1-phosphate (R01863, EC 2.4.2.1). Catalysed by purine-nucleoside/S-methyl-5'-thioadenosine phosphorylase / adenosine deaminase: BDU_471.
  Guanosine <=> Guanine. Guanosine + Orthophosphate <=> Guanine + alpha-D-Ribose 1-phosphate (R02147, EC 2.4.2.1). Catalysed by purine-nucleoside/S-methyl-5'-thioadenosine phosphorylase / adenosine deaminase: BDU_471.
  D-Ribose 5-phosphate => 5-Phospho-alpha-D-ribose 1-diphosphate. ATP + D-Ribose 5-phosphate <=> AMP + 5-Phospho-alpha-D-ribose 1-diphosphate (R01049, EC 2.7.6.1). Catalysed by ribose-phosphate pyrophosphokinase: prs (BDU_546).
  1-(5'-Phosphoribosyl)-5-amino-4-imidazolecarboxamide <=> 5-Amino-4-imidazolecarboxyamide. 1-(5'-Phosphoribosyl)-5-amino-4-imidazolecarboxamide + Diphosphate <=> 5-Amino-4-imidazolecarboxyamide + 5-Phospho-alpha-D-ribose 1-diphosphate (R04378, EC 2.4.2.7). Catalysed by adenine phosphoribosyltransferase: apt (BDU_782).
  Hypoxanthine => IMP. IMP + Diphosphate <=> Hypoxanthine + 5-Phospho-alpha-D-ribose 1-diphosphate (R01132, EC 2.4.2.8). Catalysed by hypoxanthine phosphoribosyltransferase: hpt (BDU_418).
  dAMP <=> dADP. ATP + dAMP <=> ADP + dADP (R01547, EC 2.7.4.3). Catalysed by adenylate kinase: adk.
  AMP <=> Adenine. AMP + Diphosphate <=> Adenine + 5-Phospho-alpha-D-ribose 1-diphosphate (R00190, EC 2.4.2.7). Catalysed by adenine phosphoribosyltransferase: apt.
  Adenosine <=> Adenine. Adenosine + Orthophosphate <=> Adenine + alpha-D-Ribose 1-phosphate (R01561, EC 2.4.2.1). Catalysed by purine-nucleoside/S-methyl-5'-thioadenosine phosphorylase / adenosine deaminase: BDU_471.
  Xanthine => Xanthosine 5'-phosphate. Xanthosine 5'-phosphate + Diphosphate <=> Xanthine + 5-Phospho-alpha-D-ribose 1-diphosphate (R02142, EC 2.4.2.8). Catalysed by hypoxanthine phosphoribosyltransferase: hpt.
  Carbamoyl phosphate => HCO3- + Ammonia. ATP + Ammonia + HCO3- <=> ADP + Carbamoyl phosphate + H2O (R00150, EC 2.7.2.2). Catalysed by carbamate kinase: arcC (BDU_857).
  ATP => 3',5'-Cyclic AMP. ATP <=> 3',5'-Cyclic AMP + Diphosphate (R00089, EC 4.6.1.1). Catalysed by adenylate cyclase, class 2: BDU_726.
  Guanine => GMP. GMP + Diphosphate <=> Guanine + 5-Phospho-alpha-D-ribose 1-diphosphate (R01229, EC 2.4.2.8). Catalysed by hypoxanthine phosphoribosyltransferase: hpt.
  dGTP => dGMP. dGTP + H2O <=> dGMP + Diphosphate (R01855, EC 3.6.1.-). Catalysed by XTP/dITP diphosphohydrolase: BDU_248.
  N6-Succino-2-amino-2'-deoxyadenylate => dZMP. N6-Succino-2-amino-2'-deoxyadenylate <=> dZMP + Fumarate (R12851, EC 4.3.2.2). Catalysed by adenylosuccinate lyase: purB.
  dZDP => dZTP. dZDP + ATP <=> dZTP + ADP (R12853, EC 2.7.4.6). Catalysed by nucleoside-diphosphate kinase: ndk.
  GTP => Guanosine 3'-diphosphate 5'-triphosphate. ATP + GTP <=> AMP + Guanosine 3'-diphosphate 5'-triphosphate (R00429, EC 2.7.6.5). Catalysed by GTP diphosphokinase / guanosine-3',5'-bis(diphosphate) 3'-diphosphatase: spoT (BDU_196).
  Guanosine 3',5'-bis(diphosphate) <=> GDP. Guanosine 3',5'-bis(diphosphate) + H2O <=> GDP + Diphosphate (R00336, EC 3.1.7.2). Catalysed by GTP diphosphokinase / guanosine-3',5'-bis(diphosphate) 3'-diphosphatase: spoT.
  GTP => 3',5'-Cyclic GMP. GTP <=> 3',5'-Cyclic GMP + Diphosphate (R00434, EC 4.6.1.1). Catalysed by adenylate cyclase, class 2: BDU_726.
  IDP <=> ITP. ATP + IDP <=> ADP + ITP (R00722, EC 2.7.4.6). Catalysed by nucleoside-diphosphate kinase: ndk.
  ITP => IMP. ITP + H2O <=> IMP + Diphosphate (R00720, EC 3.6.1.66). Catalysed by XTP/dITP diphosphohydrolase: BDU_248.
  alpha-D-Ribose 1-phosphate <=> D-Ribose 5-phosphate (R01057, EC 5.4.2.2). Catalysed by phosphoglucomutase: femD (BDU_10).
  XTP => Xanthosine 5'-phosphate. XTP + H2O <=> Xanthosine 5'-phosphate + Diphosphate (R02720, EC 3.6.1.66). Catalysed by XTP/dITP diphosphohydrolase: BDU_248.
  dIDP <=> dITP. ATP + dIDP <=> ADP + dITP (R03530, EC 2.7.4.6). Catalysed by nucleoside-diphosphate kinase: ndk.
  dITP => 2'-Deoxyinosine 5'-phosphate. dITP + H2O <=> 2'-Deoxyinosine 5'-phosphate + Diphosphate (R03531, EC 3.6.1.66). Catalysed by XTP/dITP diphosphohydrolase: BDU_248.
  2',3'-Cyclic AMP => 3'-AMP. 2',3'-Cyclic AMP + H2O <=> 3'-AMP (R03537, EC 3.1.4.16). Catalysed by 2',3'-cyclic-nucleotide 2'-phosphodiesterase: BDU_508.
  2',3'-Cyclic GMP => Guanosine 3'-phosphate. 2',3'-Cyclic GMP + H2O <=> Guanosine 3'-phosphate (R05135, EC 3.1.4.16). Catalysed by 2',3'-cyclic-nucleotide 2'-phosphodiesterase: BDU_508.

[Modules complete in this genome]
  Adenine ribonucleotide biosynthesis, IMP => ADP,ATP (M00049)
  Deoxyribonucleotide biosynthesis, ADP/GDP/CDP/UDP => dATP/dGTP/dCTP/dUTP (M00053)
  PRPP biosynthesis, ribose-5P => PRPP (M00005)
